Organism: Setaria viridis
Source: MapMan bin assignment (PLAZA 5.0)

Component Mic60 (1):
LOC117865947

Component Mic10 (1):
LOC117839879

Component DGS1 (1):
LOC117840511

MapMan bin: Lipid metabolism > glycerolipid biosynthesis > phosphatidylethanolamine > mitochondrial phosphatidylserine decarboxylation pathway > membrane juxtaposition-dependent route > MICOS complex
Identifier: 5.2.4.3.2.1
Parent bin: Lipid metabolism > glycerolipid biosynthesis > phosphatidylethanolamine > mitochondrial phosphatidylserine decarboxylation pathway > membrane juxtaposition-dependent route
Child terms with annotated genes: Lipid metabolism > glycerolipid biosynthesis > phosphatidylethanolamine > mitochondrial phosphatidylserine decarboxylation pathway > membrane juxtaposition-dependent route > MICOS complex > component Mic60 (1); Lipid metabolism > glycerolipid biosynthesis > phosphatidylethanolamine > mitochondrial phosphatidylserine decarboxylation pathway > membrane juxtaposition-dependent route > MICOS complex > component Mic10 (1); Lipid metabolism > glycerolipid biosynthesis > phosphatidylethanolamine > mitochondrial phosphatidylserine decarboxylation pathway > membrane juxtaposition-dependent route > MICOS complex > component DGS1 (1)
